UMP biosynthesis via salvage pathway in Marinobacterium stanieri

Class: Pyrimidine metabolism. Proteins placed by automatic annotation (unreviewed entries).

Sub-pathway: UMP from uracil
Step 1 of 1: uracil phosphoribosyltransferase (EC 2.4.2.9). Genes: upp (SAMN05421647_101369, A0A1N6NJH6)
  UMP + diphosphate = 5-phospho-alpha-D-ribose 1-diphosphate + uracil [RHEA:13017]
